Pathway: Degradation of flavonoids - Thermomonas brevis
KEGG pathway tbv00946
Organism: Thermomonas brevis (Prokaryotes > Bacteria > other Gammaproteobacteria > Thermomonas)
Derived from the reference map by orthology, which does not show that the pathway is active here.
Class: Metabolism > Biosynthesis of other secondary metabolites

## Reactions
- Daidzin => Daidzein. Daidzin + H2O <=> Daidzein + beta-D-Glucose (R13051, EC 3.2.1.21). Catalysed by beta-glucosidase: H9L17_07355; beta-glucosidase: H9L17_04530.
- Genistin => Genistein. Genistin + H2O <=> Genistein + beta-D-Glucose (R13052, EC 3.2.1.21). Catalysed by beta-glucosidase: H9L17_07355; beta-glucosidase: H9L17_04530.
- Isoquercitrin => Quercetin. Isoquercitrin + H2O <=> Quercetin + beta-D-Glucose (R13065, EC 3.2.1.21). Catalysed by beta-glucosidase: H9L17_07355; beta-glucosidase: H9L17_04530.
- Naringenin 7-O-beta-D-glucoside => Naringenin. Naringenin 7-O-beta-D-glucoside + H2O <=> Naringenin + beta-D-Glucose (R13081, EC 3.2.1.21). Catalysed by beta-glucosidase: H9L17_07355; beta-glucosidase: H9L17_04530.
